Acetoin degradation in Phytohabitans rumicis

Class: Ketone degradation. Proteins placed by automatic annotation (unreviewed entries).

Other members. Genes: acuC (Prum_024530, A0A6V8L1Y2)
